Isopentenyl diphosphate biosynthesis via mevalonate pathway in Neptuniibacter caesariensis

Class: Isoprenoid biosynthesis. Proteins placed by automatic annotation (unreviewed entries).

Other members. Genes: MED92_02379 (A0A7U8C542), MED92_02384 (A0A7U8C5K6)
